MapMan bin: Cell cycle organisation > mitosis and meiosis > sister chromatid separation > cohesin establishment > cohesin cofactor (PDS5)
Species: Brassica oleracea
Database: MapMan bin assignment (PLAZA 5.0)
Identifier: 13.3.4.3.2
Parent bin: Cell cycle organisation > mitosis and meiosis > sister chromatid separation > cohesin establishment

Genes assigned to this bin (11):
BolC1t00697H BolC2t09500H BolC2t10981H BolC5t30147H BolC6t36895H BolC6t38118H BolC6t40385H BolC7t43676H BolC7t46344H BolC8t49361H BolC8t52014H
